L-threonine biosynthesis in Arthrobacter terricola

Class: Amino-acid biosynthesis. Proteins placed by automatic annotation (unreviewed entries).

Sub-pathway: L-threonine from L-aspartate
Step 1 of 5: aspartate kinase (EC 2.7.2.4). Genes: E1809_18435 (A0A4R5KAS8), E1809_04375 (A0A4R5KWK6)
  L-aspartate + ATP = 4-phospho-L-aspartate + ADP [RHEA:23776]
Step 2 of 5: aspartate-semialdehyde dehydrogenase (EC 1.2.1.11). Genes: asd (E1809_01290, A0A4V6PIM5)
  L-aspartate 4-semialdehyde + phosphate + NADP(+) = 4-phospho-L-aspartate + NADPH + H(+) [RHEA:24284]
Step 3 of 5: homoserine dehydrogenase (EC 1.1.1.3). Genes: E1809_09570 (A0A4R5KNU5)
  L-homoserine + NAD(+) = L-aspartate 4-semialdehyde + NADH + H(+) [RHEA:15757]
  L-homoserine + NADP(+) = L-aspartate 4-semialdehyde + NADPH + H(+) [RHEA:15761]
Step 4 of 5: homoserine kinase (EC 2.7.1.39). Genes: thrB (E1809_09580, A0A4V2ZTF4)
  L-homoserine + ATP = O-phospho-L-homoserine + ADP + H(+) [RHEA:13985]
Step 5 of 5: threonine synthase (EC 4.2.3.1). Genes: E1809_09575 (A0A4R5KMU8)
  O-phospho-L-homoserine + H2O = L-threonine + phosphate [RHEA:10840]
